2508289.5 (emmamglass/ProbioticsAndWomensHealth): Primary bile acid biosynthesis
Organism: Pandoraea commovens
6 reactions and 5 genes.
The model file names no subsystems; reactions are grouped by the subsystem or pathway that their identifiers have in BiGG, VMH, KEGG or MetaCyc, so a group may be only a fragment of its pathway.
The model names genes by KEGG entries, such as adp:NCTC12871_00060. These are probably homologs, not this organism's own genes.

reaction | equation | compartment | EC | gene rule | PMID
Glycochenodeoxycholate amidohydrolase | Glycochenodeoxycholate + H2O <-> Chenodiol + Glycine | cytosol | 3.5.1.24 | adp:NCTC12871_00060 | -
Glycocholate amidohydrolase | Glycocholate + H2O <-> Cholate + Glycine | cytosol | 3.5.1.24 | adp:NCTC12871_00060 | -
Taurocholate amidohydrolase | Taurocholate + H2O <-> Taurine + Cholate | cytosol | 3.5.1.24 | adp:NCTC12871_00060 | -
chenodeoxycholoyltaurine amidohydrolase | Taurochenodeoxycholate + H2O <-> Taurine + Chenodiol | cytosol | 3.5.1.24, 3.5.1.74 | adp:NCTC12871_00060 | -
3alpha,7alpha-dihydroxy-5beta-cholestanoyl-CoA 25-epimerase | (25R)-3alpha,7alpha-Dihydroxy-5beta-cholestanoyl-CoA <-> (25S)-3alpha,7alpha-Dihydroxy-5beta-cholestanoyl-CoA | cytosol | 5.1.99.4 | pspu:NA29_19740 or rmr:Rmar_2199 or rbh:B4966_02105 or cwo:Cwoe_1595 | -
3alpha,7alpha,12alpha-trihydroxy-5beta-cholestan-26-oyl-CoA25-epimerase | (25R)-3alpha,7alpha,12alpha-Trihydroxy-5beta-cholestan-26-oyl-CoA <-> (25S)-3alpha,7alpha,12alpha-Trihydroxy-5beta-cholestan-26-oyl-CoA | cytosol | 5.1.99.4 | pspu:NA29_19740 or rmr:Rmar_2199 or rbh:B4966_02105 or cwo:Cwoe_1595 | -